MapMan bin: RNA biosynthesis > RNA polymerase II-dependent transcription > transcription co-activation > MEDIATOR complex > tail module > component MED2/MED29/MED32
Species: Solanum tuberosum
Database: MapMan bin assignment (PLAZA 5.0)
Identifier: 15.3.4.4.3.1
Parent bin: RNA biosynthesis > RNA polymerase II-dependent transcription > transcription co-activation > MEDIATOR complex > tail module

Genes assigned to this bin (1):
- LOC102602543 (mediator of RNA polymerase II transcription subunit 32)
